A KEGG organism pathway
Organism: Lysinibacter sp. HNR (Prokaryotes > Bacteria > Actinomycetota > Lysinibacter)
The steps and any description are KEGG's general ones. This genome's genes are matched to them by orthology.
Only part of this genome's gene assignments is listed here.

Interactions and regulation (reference wiring, genes placed by orthology)
Key: -> activation, -| inhibition, => induced expression, =| repressed expression, --- binding, -+- dissociation, ..> indirect effect, -/- lost interaction, ... state change.
Orthophosphate is linked to the complex of pstB + pstA + pstC + pstS (relation type not given)
Lipopolysaccharide is linked to the complex of FrondiHNR_05205 [wzt] + FrondiHNR_05210 [wzm] (relation type not given)
Spermidine/Putrescine is linked to FrondiHNR_12440 [potB] (relation type not given)
Molybdate is linked to the complex of FrondiHNR_08805 [modC] + modA (relation type not given)
L-Glutamate is linked to the complex of FrondiHNR_05595 [gluA] + FrondiHNR_05600 [gluB] (relation type not given)
Maltose/Maltodextrin is linked to ugpC (relation type not given)
Betaine/Choline/L-Proline is linked to FrondiHNR_05335 [opuA] (relation type not given)
Galactose oligosaccharide/Cyclomaltodextrin/Maltodextrin is linked to ugpC (relation type not given)
Melibiose/Raffinose/Isomaltotriose is linked to ugpC (relation type not given)
Mannitol/D-Sorbitol is linked to ugpC (relation type not given)
Sucrose/Maltose/alpha,alpha-Trehalose is linked to ugpC (relation type not given)
Oligopeptide is linked to the complex of FrondiHNR_05120 [oppF]/FrondiHNR_05455 [oppF]/FrondiHNR_11895 [oppF] + FrondiHNR_05455 [oppF]/FrondiHNR_11900 [oppD] + FrondiHNR_05450 [oppC] + FrondiHNR_05445 [oppB] + FrondiHNR_05435 [oppA] (relation type not given)
Glutathione is linked to FrondiHNR_02430 [gsiB] (relation type not given)
Cellobiose is linked to ugpC (relation type not given)
Chitobiose is linked to the complex of FrondiHNR_02900 [chiG] + FrondiHNR_04515 [chiE] (relation type not given)
alpha-1,5-L-Arabinobiose/alpha-1,5-L-Arabinotriose/alpha-1,5-L-Arabinotetraose is linked to ugpC (relation type not given)
Chitobiose is linked to ugpC (relation type not given)
Manganese is linked to FrondiHNR_05970 [mntB] (relation type not given)
Coelichelin/Fe-enterobactin is linked to FrondiHNR_03305 [fepD] (relation type not given)
D-Glucose/D-Mannose is linked to the complex of ugpC + FrondiHNR_12575 [gtsC] (relation type not given)
Adenosine/Inosine/Uridine is linked to FrondiHNR_04960 [nupC] (relation type not given)
AI-2/D-Ribose/D-Xylose is linked to FrondiHNR_10625 [rbsA] (relation type not given)
Biotin is linked to FrondiHNR_10545 [bioN] (relation type not given)
D-Rhamnose is linked to the complex of FrondiHNR_01910 [rhaT] + FrondiHNR_01900 [rhaQ] + FrondiHNR_01905 [rhaP] + rhaS (relation type not given)

Genes
FrondiHNR_08805: ATP-binding cassette domain-containing protein [K02017; EC 7.3.2.5]
modA (FrondiHNR_08815): molybdate transport system substrate-binding protein [K02020]
pstB (FrondiHNR_04105): phosphate ABC transporter ATP-binding protein PstB [K02036; EC 7.3.2.1]
pstC (FrondiHNR_04115): phosphate transport system permease protein [K02037]
pstA (FrondiHNR_04110): phosphate transport system permease protein [K02038]
pstS (FrondiHNR_04120): phosphate transport system substrate-binding protein [K02040]
FrondiHNR_05335: ATP-binding cassette domain-containing protein [K05847; EC 7.6.2.9]
FrondiHNR_05210: ABC transporter permease [K09690]
FrondiHNR_05205: ABC transporter ATP-binding protein [K09691; EC 7.5.2.14]
ftsX (FrondiHNR_09380): cell division transport system permease protein [K09811]
ftsE (FrondiHNR_09385): cell division transport system ATP-binding protein [K09812]
FrondiHNR_05600: glutamate ABC transporter substrate-binding protein [K10005]
FrondiHNR_05595: amino acid ABC transporter ATP-binding protein [K10008; EC 7.4.2.1]
ugpC (FrondiHNR_11280): multiple sugar transport system ATP-binding protein [K10112; EC 7.5.2.-]
FrondiHNR_10625: sugar ABC transporter ATP-binding protein [K10441; EC 7.5.2.7]
chvE (FrondiHNR_12290): putative multiple sugar transport system substrate-binding protein [K10546]
gguB (FrondiHNR_12280): putative multiple sugar transport system permease protein [K10547]
gguA (FrondiHNR_12285): putative multiple sugar transport system ATP-binding protein [K10548; EC 7.5.2.-]
rhaS (FrondiHNR_01895): rhamnose transport system substrate-binding protein [K10559]
FrondiHNR_01905: ABC transporter permease [K10560]
FrondiHNR_01900: ABC transporter permease [K10561]
FrondiHNR_01910: sugar ABC transporter ATP-binding protein [K10562; EC 7.5.2.-]
FrondiHNR_05120: ATP-binding cassette domain-containing protein [K10823]
FrondiHNR_05455: ABC transporter ATP-binding protein [K10823, K15583]
FrondiHNR_11895: ABC transporter ATP-binding protein [K10823]
FrondiHNR_12440: ABC transporter permease [K11071]
FrondiHNR_05970: metal ABC transporter permease [K11602]
FrondiHNR_02430: ABC transporter family substrate-binding protein [K13889]
FrondiHNR_05435: ABC transporter substrate-binding protein [K15580]
FrondiHNR_05445: ABC transporter permease [K15581]
FrondiHNR_05450: ABC transporter permease [K15582]
FrondiHNR_11900: ABC transporter ATP-binding protein [K15583]
FrondiHNR_10545: energy-coupling factor transporter transmembrane protein EcfT [K16783]
FrondiHNR_04515: extracellular solute-binding protein [K17244]
FrondiHNR_02900: carbohydrate ABC transporter permease [K17246]
FrondiHNR_12575: carbohydrate ABC transporter permease [K17317]
FrondiHNR_12630: ABC transporter ATP-binding protein [K18887]
FrondiHNR_04845: ABC transporter ATP-binding protein [K18888]
FrondiHNR_12625: ABC transporter ATP-binding protein [K18888]
FrondiHNR_03305: iron ABC transporter permease [K23186]
FrondiHNR_04960: ABC transporter permease [K23536]

Name of this pathway: ABC transporters - Lysinibacter sp. HNR
KEGG pathway lyh02010
Class: Environmental Information Processing > Membrane transport
